Urea degradation in Fusarium albosuccineum

Class: Nitrogen metabolism. Proteins placed by automatic annotation (unreviewed entries).

Sub-pathway: CO(2) and NH(3) from urea (urease route)
Step 1 of 1: urease (EC 3.5.1.5). Genes: FALBO_2068 (A0A8H4PH53)
  urea + 2 H2O + H(+) = hydrogencarbonate + 2 NH4(+) [RHEA:20557]
